Methane metabolism - Mixta calida
KEGG pathway pcd00680
Organism: Mixta calida (Prokaryotes > Bacteria > Enterobacteria > Mixta)
Projected from a reference pathway through KEGG orthologs, so not all of it need apply to this organism.
Class: Metabolism > Energy metabolism

Methane is metabolized principally by methanotrophs and methanogens in the global carbon cycle. Methanotrophs consume methane as the only source of carbon, while methanogens produce methane as a metabolic byproduct. Methylotrophs, which are microorganisms that can obtain energy for growth by oxidizing one-carbon compounds, such as methanol and methane, are situated between methanotrophs and methanogens. Methanogens can obtain energy for growth by converting a limited number of substrates to methane under anaerobic conditions. Three types of methanogenic pathways are known: CO2 to methane, methanol to methane, and acetate to methane. Methanogens use 2-mercaptoethanesulfonate (CoM; coenzyme M) as the terminal methyl carrier in methanogenesis and have four enzymes for CoM biosynthesis. Coenzyme B-Coenzyme M heterodisulfide reductase (Hdr), requiring for the final reaction steps of methanogenic pathway, is divided into two types: cytoplasmic HdrABC in most methanogens and membrane-bound HdrED in Methanosarcina species. In methanotrophs and methyltrophs methane is oxidized to form formaldehyde, which is at the diverging point for further oxidation to CO2 for energy source and assimilation for biosynthesis. There are three pathways that convert formaldehyde to C2 or C3 compounds: serine pathway, ribulose monophosphate pathway, and xylulose monophosphate pathway. The first two pathways are found in prokaryotes and the third is found in yeast. As a special case of methylotrophs, various amines can be used as carbon sources in trimethylamine metabolism.

Serine biosynthesis, glycerate-3P => serine (module M00020, complete in this genome)
1. 3-Phospho-D-glycerate => 3-Phosphonooxypyruvate. 3-Phospho-D-glycerate + NAD+ <=> 3-Phosphonooxypyruvate + NADH + H+ (R01513, EC 1.1.1.95). Catalysed by D-3-phosphoglycerate dehydrogenase / 2-oxoglutarate reductase: C2E16_17210.
2. 3-Phosphonooxypyruvate => O-Phospho-L-serine. O-Phospho-L-serine + 2-Oxoglutarate <=> 3-Phosphonooxypyruvate + L-Glutamate (R04173, EC 2.6.1.52). Catalysed by phosphoserine aminotransferase: C2E16_07530.
3. O-Phospho-L-serine => L-Serine. O-Phospho-L-serine + H2O <=> L-Serine + Orthophosphate (R00582, EC 3.1.3.3). Catalysed by phosphoserine phosphatase: serB (C2E16_03840).

Formaldehyde assimilation, xylulose monophosphate pathway (module M00344, partly present)
1. Formaldehyde => Glycerone. Reaction R01440. No gene is listed for this step.
2. Glycerone => Glycerone phosphate. Reaction R01011. No gene is listed for this step.
3. Glycerone phosphate <=> D-Fructose 1,6-bisphosphate. D-Fructose 1,6-bisphosphate <=> Glycerone phosphate + D-Glyceraldehyde 3-phosphate (R01068, EC 4.1.2.13). Catalysed by fructose-bisphosphate aldolase, class II: C2E16_17240; fructose-bisphosphate aldolase, class I: C2E16_13850.
4. D-Fructose 1,6-bisphosphate => D-Fructose 6-phosphate. D-Fructose 1,6-bisphosphate + H2O <=> D-Fructose 6-phosphate + Orthophosphate (R00762, EC 3.1.3.11). Catalysed by fructose-1,6-bisphosphatase II: glpX (C2E16_20070); fructose-1,6-bisphosphatase I: C2E16_18340.

Further reactions
  Glycine => L-Serine. 5,10-Methylenetetrahydrofolate + Glycine + H2O <=> Tetrahydrofolate + L-Serine (R00945, EC 2.1.2.1). Catalysed by glycine hydroxymethyltransferase: C2E16_15735.
  2-Phospho-D-glycerate <=> Phosphoenolpyruvate. 2-Phospho-D-glycerate <=> Phosphoenolpyruvate + H2O (R00658, EC 4.2.1.11). Catalysed by enolase 1/2/3: C2E16_16700.
  Oxaloacetate => (S)-Malate. (S)-Malate + NAD+ <=> Oxaloacetate + NADH + H+ (R00342, EC 1.1.1.37). Catalysed by malate dehydrogenase: C2E16_02550.
  Acetate <=> Acetyl phosphate. ATP + Acetate <=> ADP + Acetyl phosphate (R00315, EC 2.7.2.1). Catalysed by acetate kinase: C2E16_14565.
  Acetyl phosphate <=> Acetyl-CoA. Acetyl-CoA + Orthophosphate <=> CoA + Acetyl phosphate (R00230, EC 2.3.1.8). Catalysed by phosphate acetyltransferase: C2E16_14570.
  Acetate <=> Acetyl-CoA. ATP + Acetate + CoA <=> AMP + Diphosphate + Acetyl-CoA (R00235, EC 6.2.1.1). Catalysed by acetyl-CoA synthetase: acs (C2E16_18915).
  (2R)-3-Sulfolactate => 3-Sulfopyruvate. (2R)-3-Sulfolactate + NAD+ <=> 3-Sulfopyruvate + NADH + H+ (R07136, EC 1.1.1.37). Catalysed by malate dehydrogenase: C2E16_02550.
  D-Fructose 6-phosphate => D-Fructose 1,6-bisphosphate. ATP + D-Fructose 6-phosphate <=> ADP + D-Fructose 1,6-bisphosphate (R00756, EC 2.7.1.11). Catalysed by 6-phosphofructokinase 1: pfkA (C2E16_20110).
  L-Serine => 5,10-Methylenetetrahydromethanopterin. L-Serine + 5,6,7,8-Tetrahydromethanopterin <=> 5,10-Methylenetetrahydromethanopterin + Glycine + H2O (R09099, EC 2.1.2.1). Catalysed by glycine hydroxymethyltransferase: C2E16_15735.
  2-Phospho-D-glycerate <=> 3-Phospho-D-glycerate (R01518, EC 5.4.2.11). Catalysed by 2,3-bisphosphoglycerate-dependent phosphoglycerate mutase: C2E16_06690; 2,3-bisphosphoglycerate-dependent phosphoglycerate mutase: C2E16_03895.
  Formate => CO2. Formate + NAD+ <=> H+ + CO2 + NADH (R00519, EC 1.17.1.9). Catalysed by formate dehydrogenase major subunit: C2E16_09735; formate dehydrogenase iron-sulfur subunit: fdxH (C2E16_00875); formate dehydrogenase subunit gamma: C2E16_00870.
  Pyruvate => Phosphoenolpyruvate. ATP + Pyruvate + H2O <=> AMP + Phosphoenolpyruvate + Orthophosphate (R00199, EC 2.7.9.2). Catalysed by pyruvate, water dikinase: C2E16_09835.
  Formaldehyde => Formate. Formaldehyde + NAD+ + H2O <=> Formate + NADH + H+ (R00604, EC 1.2.1.46). Catalysed by glutathione-independent formaldehyde dehydrogenase: C2E16_09390.
  S-(Hydroxymethyl)glutathione => S-Formylglutathione. S-(Hydroxymethyl)glutathione + NAD+ <=> S-Formylglutathione + NADH + H+ (R06983, EC 1.1.1.284). Catalysed by S-(hydroxymethyl)glutathione dehydrogenase / alcohol dehydrogenase: C2E16_14030.
  S-Formylglutathione => Formate. S-Formylglutathione + H2O <=> Formate + Glutathione (R00527, EC 3.1.2.12). Catalysed by S-formylglutathione hydrolase: fghA (C2E16_14035).
  Trimethylamine N-oxide => Trimethylamine. Trimethylamine + 2 Ferricytochrome c + H2O <=> Trimethylamine N-oxide + 2 Ferrocytochrome c + 2 H+ (R02560, EC 1.7.2.3). Catalysed by trimethylamine-N-oxide reductase (cytochrome c): C2E16_13940.

Other genes on the map
  C2E16_13935: cytochrome C [K03532]

Compounds on the reference map, across all species
CO2; Pyruvate; Acetyl-CoA; Acetate; Oxaloacetate; Glycine; Glyoxylate; Formate; L-Serine; Formaldehyde; Phosphoenolpyruvate; L-Tyrosine; D-Fructose 6-phosphate; Tetrahydrofolate; Glycerone phosphate; D-Glyceraldehyde 3-phosphate; Methanol; 5,10-Methylenetetrahydrofolate; (S)-Malate; Hydroxypyruvate; Glycerone; 3-Phospho-D-glycerate; D-Ribulose 5-phosphate; Methylamine; Acetyl phosphate; D-Xylulose 5-phosphate; CO; D-Glycerate; 2-Oxoadipate; D-Fructose 1,6-bisphosphate; Tyramine; Dimethylamine; Trimethylamine; Sulfoacetaldehyde; 2-Phospho-D-glycerate; Methanofuran; Coenzyme F420; Formylmethanofuran; O-Phospho-L-serine; S-Formylglutathione; N-Methyl-L-glutamate; Reduced coenzyme F420; Trimethylamine N-oxide; 5,6,7,8-Tetrahydromethanopterin; 5-Formyl-5,6,7,8-tetrahydromethanopterin; Methane; 3-Phosphonooxypyruvate; Coenzyme M; 2-(Methylthio)ethanesulfonate; 5,10-Methenyltetrahydromethanopterin; L-Malyl-CoA; 5,10-Methylenetetrahydromethanopterin; 5-Methyl-5,6,7,8-tetrahydromethanopterin; Coenzyme B; 5-Amino-6-(1-D-ribitylamino)uracil; Coenzyme M 7-mercaptoheptanoylthreonine-phosphate heterodisulfide; 3-Sulfopyruvate; D-arabino-Hex-3-ulose 6-phosphate; (2R)-O-Phospho-3-sulfolactate; (2R)-3-Sulfolactate; S-(Hydroxymethyl)glutathione; (R)-(Homo)2-citrate; 2-Oxopimelate; 2-Oxosuberate; 7-Oxoheptanoic acid; 7-Mercaptoheptanoic acid; 7-Mercaptoheptanoylthreonine; (-)-threo-Iso(homo)2-citrate; (R)-(Homo)3-citrate; (-)-threo-Iso(homo)3-citrate; 5-Methyl-H4SPT; Tetrahydrosarcinapterin; Coenzyme F420-3; Coenzyme F420-1; Coenzyme F420-0; 7,8-Didemethyl-8-hydroxy-5-deazariboflavin; (2S)-Lactyl-2-diphospho-5'-guanosine; (2S)-2-Phospholactate; cis-(Homo)2-aconitate; cis-(Homo)3-aconitate; gamma-Glutamyltyramine; (5-Formylfuran-3-yl)methyl phosphate; [5-(Aminomethyl)furan-3-yl]methyl phosphate; [5-(Aminomethyl)furan-3-yl]methyl diphosphate; (4-{4-[2-(gamma-L-Glutamylamino)ethyl]phenoxymethyl}furan-2-yl)methanamine; 5-Amino-5-(4-hydroxybenzyl)-6-(D-ribitylimino)-5,6-dihydrouracil; Dehydro coenzyme F420-0; Enolpyruvoyl-2-diphospho-5'-guanosine

Modules complete in this genome
  Serine biosynthesis, glycerate-3P => serine (M00020)

Related pathways
  Glycolysis / Gluconeogenesis; Pentose phosphate pathway; Glycine, serine and threonine metabolism; Lysine biosynthesis; Glyoxylate and dicarboxylate metabolism; Other carbon fixation pathways; Riboflavin metabolism; Folate biosynthesis; Nitrogen metabolism; Sulfur metabolism
